Arginine biosynthesis - Xanthomonas dyei
KEGG pathway xdy00220
Organism: Xanthomonas dyei (Prokaryotes > Bacteria > other Gammaproteobacteria > Xanthomonas)
Projected from a reference pathway through KEGG orthologs, so not all of it need apply to this organism.
Class: Metabolism > Amino acid metabolism

[Arginine biosynthesis, glutamate => acetylcitrulline => arginine (module M00845, complete in this genome)]
(1) L-Glutamate => N-Acetyl-L-glutamate. Acetyl-CoA + L-Glutamate <=> CoA + N-Acetyl-L-glutamate (R00259, EC 2.3.1.1). Catalysed by bifunctional N-acetylglutamate synthase/kinase: NYR95_12740.
(2) N-Acetyl-L-glutamate => N-Acetyl-L-glutamate 5-phosphate. ATP + N-Acetyl-L-glutamate <=> ADP + N-Acetyl-L-glutamate 5-phosphate (R02649, EC 2.7.2.8). Catalysed by bifunctional N-acetylglutamate synthase/kinase: NYR95_12740.
(3) N-Acetyl-L-glutamate 5-phosphate => N-Acetyl-L-glutamate 5-semialdehyde. N-Acetyl-L-glutamate 5-semialdehyde + Orthophosphate + NADP+ <=> N-Acetyl-L-glutamate 5-phosphate + NADPH + H+ (R03443, EC 1.2.1.38). Catalysed by N-acetyl-gamma-glutamyl-phosphate reductase: argC (NYR95_12730).
(4) N-Acetyl-L-glutamate 5-semialdehyde => N-Acetylornithine. N-Acetylornithine + 2-Oxoglutarate <=> N-Acetyl-L-glutamate 5-semialdehyde + L-Glutamate (R02283, EC 2.6.1.11). Catalysed by acetylornithine/N-succinyldiaminopimelate aminotransferase: NYR95_18025.
(5) N-Acetylornithine + Carbamoyl phosphate => N-Acetyl-L-citrulline. Carbamoyl phosphate + N-Acetylornithine <=> Orthophosphate + N-Acetyl-L-citrulline (R07245, EC 2.1.3.9). Catalysed by N-acetylornithine carbamoyltransferase: NYR95_12760.
(6) N-Acetyl-L-citrulline => L-Citrulline. N-Acetyl-L-citrulline + H2O <=> Acetate + L-Citrulline (R09107, EC 3.5.1.16). Catalysed by acetylornithine deacetylase: NYR95_12745.
(7) L-Citrulline + L-Aspartate => N-(L-Arginino)succinate. ATP + L-Citrulline + L-Aspartate <=> AMP + Diphosphate + N-(L-Arginino)succinate (R01954, EC 6.3.4.5). Catalysed by argininosuccinate synthase: NYR95_12755.
(8) N-(L-Arginino)succinate => L-Arginine + Fumarate. N-(L-Arginino)succinate <=> Fumarate + L-Arginine (R01086, EC 4.3.2.1). Catalysed by argininosuccinate lyase: NYR95_12725.

[Ornithine-ammonia cycle (module M00978, partly present)]
(1) Ammonia => L-Glutamine. ATP + L-Glutamate + Ammonia <=> ADP + Orthophosphate + L-Glutamine (R00253, EC 6.3.1.2). Catalysed by glutamine synthetase: glnA (NYR95_01155), NYR95_13565, NYR95_13575.
(2) L-Glutamine => Carbamoyl phosphate. 2 ATP + L-Glutamine + HCO3- + H2O <=> 2 ADP + Orthophosphate + L-Glutamate + Carbamoyl phosphate (R00575, EC 6.3.5.5). Catalysed by carbamoyl-phosphate synthase large subunit: carB (NYR95_10795); carbamoyl-phosphate synthase small subunit: carA (NYR95_10785).
(3) Carbamoyl phosphate => L-Citrulline. Reaction R01398. No gene is listed for this step.
(4) L-Citrulline => N-(L-Arginino)succinate. Reaction R01954 (NYR95_12755), as in step 7 of module M00845.
(5) N-(L-Arginino)succinate => L-Arginine. Reaction R01086 (NYR95_12725), as in step 8 of module M00845.
(6) L-Arginine => CO2 + Ammonia. Reaction R13308. No gene is listed for this step.

[Further reactions]
  N-Acetylornithine => L-Ornithine. N-Acetylornithine + H2O <=> Acetate + L-Ornithine (R00669, EC 3.5.1.16). Catalysed by acetylornithine deacetylase: NYR95_12745.
  L-Arginine => L-Ornithine + Urea. L-Arginine + H2O <=> L-Ornithine + Urea (R00551, EC 3.5.3.1). Catalysed by arginase: rocF (NYR95_21065).
  L-Glutamate <=> Ammonia. L-Glutamate + NAD+ + H2O <=> 2-Oxoglutarate + Ammonia + NADH + H+ (R00243, EC 1.4.1.2). Catalysed by glutamate dehydrogenase: NYR95_13675.
  L-Glutamine => Ammonia. L-Glutamine + H2O <=> L-Glutamate + Ammonia (R00256, EC 6.3.5.5). Catalysed by carbamoyl-phosphate synthase large subunit: carB; carbamoyl-phosphate synthase small subunit: carA.
  2-Oxoglutarate => L-Glutamate. L-Alanine + 2-Oxoglutarate <=> Pyruvate + L-Glutamate (R00258, EC 2.6.1.2). Catalysed by alanine-synthesizing transaminase: NYR95_18450.

[Modules complete in this genome]
  Ornithine biosynthesis, glutamate => ornithine (M00028)
  Arginine biosynthesis, glutamate => acetylcitrulline => arginine (M00845)
